MapMan bin: Vesicle trafficking > post-Golgi trafficking > vesicle tethering > RAB-GTPase activation > RAB-GTPase-activating protein (RAB-GAP)
Species: Helianthus annuus
Database: MapMan bin assignment (PLAZA 5.0)
Identifier: 22.3.4.2.1
Parent bin: Vesicle trafficking > post-Golgi trafficking > vesicle tethering > RAB-GTPase activation

Genes assigned to this bin (25):
HanXRQChr01g0022431, HanXRQChr01g0027011, HanXRQChr02g0038481, HanXRQChr03g0063211, HanXRQChr03g0068441, HanXRQChr03g0077321, HanXRQChr03g0089131, HanXRQChr06g0166791, HanXRQChr07g0200951, HanXRQChr07g0206381, HanXRQChr09g0243961, HanXRQChr10g0305301, HanXRQChr10g0306321, HanXRQChr10g0308831, HanXRQChr11g0337891, HanXRQChr11g0349571, HanXRQChr12g0358501, HanXRQChr13g0407681, HanXRQChr13g0420951, HanXRQChr14g0433711, HanXRQChr14g0448041, HanXRQChr14g0460831, HanXRQChr15g0476211, HanXRQChr15g0496851, HanXRQChr17g0534711
